Clusters of the STRING functional association network
Organism: Vibrio natriegens

Aminoacyl-tRNA synthetase: ileS, leuS, glnS, argS, pheS, pheT, asnS, metG, proS, gluQ
Mixed, incl. alanyl-tRNA aminoacylation, and Tetracyclin repressor-like, C-terminal domain superfamily: ANQ20720.1, ANQ21233.1, ANQ21845.1, ANQ21918.1, ANQ21920.1, ANQ22419.1, ANQ22549.1, ANQ22737.1, ANQ22856.1, ANQ23411.1, ANQ23412.1, ANQ23446.1, ANQ23450.1, ANQ24866.1, ANQ23513.1, ANQ23546.1, ANQ23566.1, ANQ24172.1, ANQ24549.1
Mixed, incl. Tetracyclin repressor-like, C-terminal domain superfamily, and SnoaL-like domain: ANQ21920.1, ANQ22419.1, ANQ22549.1, ANQ22737.1, ANQ22856.1, ANQ23411.1, ANQ23412.1, ANQ23446.1, ANQ23513.1, ANQ23546.1, ANQ23566.1, ANQ24172.1, ANQ24549.1
Mixed, incl. Lipase, GDSL, active site, and Serine aminopeptidase, S33: ANQ23411.1, ANQ23412.1, ANQ23446.1, ANQ23513.1, ANQ23566.1, ANQ24549.1
Aminoacyl-tRNA synthetase, class Ia, anticodon-binding: ileS, leuS, argS, metG, proS
Phosphatidylglycerol metabolic process: ANQ20805.1, clsA, ANQ21975.1, ANQ23452.1, ANQ23571.1
Mixed, incl. Bacterial secretion system, and Cilium: ANQ20280.1, yihI, ANQ20282.1, ANQ20287.1, ANQ20299.1, ANQ20300.1, ANQ20301.1, ANQ20302.1, ANQ20303.1, ANQ20304.1, ANQ20305.1, ANQ20306.1, ANQ20307.1, ANQ20308.1, ANQ20309.1, ANQ20310.1, ANQ20464.1, ANQ20522.1, ANQ20870.1, ANQ20871.1, ANQ20872.1, ANQ20927.1, ANQ21003.1, ANQ23106.1, ANQ21373.1, ANQ21379.1, ANQ21589.1, ANQ21592.1, ANQ21598.1, ANQ21673.1, ANQ21955.1, ANQ22193.1, ANQ23160.1, ANQ22254.1, ANQ22255.1, ANQ22308.1, ANQ22472.1, ANQ22821.1, ANQ23374.1, ANQ24246.1
Mostly uncharacterized, incl. Cilium, and Cellulose biosynthesis protein BcsQ: ANQ20280.1, yihI, ANQ20282.1, ANQ20464.1, ANQ20870.1, ANQ20871.1, ANQ20872.1, ANQ20927.1, ANQ23106.1, ANQ21373.1, ANQ21379.1, ANQ21589.1, ANQ21592.1, ANQ21598.1, ANQ21673.1, ANQ21955.1, ANQ22193.1, ANQ23160.1, ANQ22254.1, ANQ22255.1, ANQ22308.1, ANQ22472.1, ANQ22821.1, ANQ23374.1
Mostly uncharacterized, incl. Cellulose biosynthesis protein BcsQ, and PilZ domain: ANQ20280.1, yihI, ANQ20282.1, ANQ20464.1, ANQ20870.1, ANQ20871.1, ANQ20872.1, ANQ20927.1, ANQ23106.1, ANQ21955.1, ANQ22193.1, ANQ23160.1, ANQ22254.1, ANQ22255.1, ANQ22308.1, ANQ22472.1, ANQ22821.1, ANQ23374.1
Mostly uncharacterized, incl. PilZ domain, and Sel1-like repeat: ANQ20464.1, ANQ20870.1, ANQ20871.1, ANQ20872.1, ANQ20927.1, ANQ23106.1, ANQ21955.1, ANQ22193.1, ANQ22308.1, ANQ22472.1, ANQ22821.1
Mostly uncharacterized, incl. PilZ domain: ANQ20464.1, ANQ20927.1, ANQ21955.1, ANQ22193.1, ANQ22308.1, ANQ22472.1
Mixed, incl. Sel1-like repeat, and Extracellular polysaccharide metabolic process: ANQ20870.1, ANQ20871.1, ANQ20872.1, ANQ23106.1, ANQ22821.1
Mixed, incl. Protein of unknown function DUF4442, and CheC-like superfamily: ANQ21373.1, ANQ21589.1, ANQ21592.1, ANQ21598.1, ANQ21673.1
Type II protein secretion system complex, and NolW-like: ANQ20299.1, ANQ20300.1, ANQ20301.1, ANQ20302.1, ANQ20303.1, ANQ20304.1, ANQ20305.1, ANQ20306.1, ANQ20307.1, ANQ20308.1, ANQ20309.1, ANQ20310.1
Pilin-like, and Type II secretion system protein GspM: ANQ20304.1, ANQ20305.1, ANQ20306.1, ANQ20307.1, ANQ20308.1, ANQ20309.1
Mixed, incl. Mismatch repair, and Sigma factor activity: ANQ20294.1, ANQ23068.1, mutH, syd, ANQ20822.1, seqA, ANQ21500.1, ANQ21664.1, proQ, fadR, ANQ22097.1, ANQ22174.1, ANQ22175.1, ANQ22176.1, ANQ22239.1, ANQ22240.1, ANQ22490.1, ANQ22606.1, ANQ22607.1, ANQ22608.1, ANQ22609.1, rraB, ANQ22763.1, metJ, mutL
Mixed, incl. Ribbon-helix-helix, and Molecular adaptor activity: ANQ20294.1, ANQ23068.1, syd, ANQ20822.1, seqA, ANQ21500.1, ANQ21664.1, proQ, fadR, ANQ22097.1, ANQ22174.1, ANQ22175.1, ANQ22176.1, ANQ22490.1, rraB, metJ
Mixed, incl. Ribbon-helix-helix, and Inner membrane protein YejM: ANQ20294.1, ANQ23068.1, seqA, ANQ21500.1, fadR, ANQ22097.1, ANQ22174.1, ANQ22175.1, ANQ22176.1, rraB, metJ
Mixed, incl. Ribbon-helix-helix, and Endoribonuclease inhibitor activity: seqA, ANQ21500.1, fadR, ANQ22097.1, rraB, metJ
Mixed, incl. RNA polymerase sigma factor 70, region 4 type 2, and Sigma factor antagonist activity: ANQ22239.1, ANQ22240.1, ANQ22606.1, ANQ22607.1, ANQ22608.1, ANQ22609.1
Mixed, incl. Lipoprotein-releasing system transmembrane protein LolC/E, and UvrB, interaction domain: ANQ21105.1, mfd, ANQ21107.1, ANQ21108.1, lolD, ANQ21110.1
Mixed, incl. Tetracyclin repressor-like, C-terminal domain superfamily, and CHAD domain: slmA, ANQ20542.1, ANQ20543.1, ANQ23073.1, ANQ20544.1, ANQ21339.1, ANQ22235.1, ANQ22236.1, ANQ22348.1, ANQ22349.1, ANQ22350.1
Mixed, incl. CHAD domain, and PhoU-like domain superfamily: slmA, ANQ20542.1, ANQ20543.1, ANQ23073.1, ANQ20544.1
Mixed, incl. Peptidoglycan binding, and SCO1/SenC: ANQ20551.1, ANQ20553.1, cysZ, zipA, ANQ21235.1, ANQ22192.1, ANQ22214.1, ANQ22215.1, truA, ANQ22219.1, ANQ22234.1, ANQ22301.1, ANQ22302.1, ANQ22617.1, trmA, ANQ23467.1, ANQ23631.1
tRNA synthetase class II core domain (G, H, P, S and T), and Aspartyl/Asparaginyl-tRNA synthetase, class IIb: hisS, aspS, serS, thrS, valS
Mixed, incl. SCO1/SenC, and ACT domain: cysZ, zipA, ANQ22301.1, ANQ22302.1, ANQ22617.1, ANQ23631.1
Mixed, incl. Putative methyltransferase , and Phosphoglycerate mutase family: ANQ20551.1, ANQ20553.1, ANQ21235.1, ANQ22192.1, ANQ22234.1, trmA, ANQ23467.1
Mixed, incl. Glycine transporter, and Protein homooligomerization: NhaR, ANQ21162.1, ANQ22227.1, ANQ22228.1, ANQ22229.1, ANQ22230.1, ANQ22823.1
Mixed, incl. Extracellular polysaccharide metabolic process, and Enoyl-(Acyl carrier protein) reductase: ANQ20374.1, ANQ20375.1, ANQ20376.1, ANQ20377.1, ANQ22167.1, ANQ22168.1
Mostly uncharacterized, incl. DDE transposase sub-family, and NACHT domain: BA893_01100, ANQ20342.1, ANQ21397.1, ANQ23115.1, ANQ21469.1, ANQ21672.1, ANQ22292.1, ANQ22293.1, ANQ22387.1, ANQ22531.1, BA893_14170, ANQ22890.1, ANQ23303.1, ANQ23304.1, ANQ23305.1, ANQ23306.1, ANQ23463.1, ANQ24872.1, ANQ23496.1, ANQ23533.1, ANQ24127.1, ANQ24128.1, ANQ24229.1, ANQ24244.1
Mostly uncharacterized, incl. DDE transposase sub-family, and NACHT domain: BA893_01100, ANQ20342.1, ANQ21397.1, ANQ23115.1, ANQ21469.1, ANQ21672.1, ANQ22292.1, ANQ22293.1, ANQ22387.1, ANQ22531.1, BA893_14170, ANQ22890.1, ANQ23463.1, ANQ24872.1, ANQ23496.1, ANQ23533.1, ANQ24229.1, ANQ24244.1
Mostly uncharacterized, incl. MnmG, N-terminal domain, and Phosphate-starvation-inducible E family: BA893_01100, ANQ21397.1, ANQ21469.1, ANQ21672.1, ANQ22292.1, ANQ22293.1, ANQ22531.1, ANQ23463.1, ANQ23533.1, ANQ24229.1, ANQ24244.1
Mixed, incl. MnmG, N-terminal domain, and Glutaredoxin: ANQ21397.1, ANQ21469.1, ANQ21672.1, ANQ23533.1, ANQ24229.1
Mixed, incl. Peptidase M50, and Cellular response to DNA damage stimulus: ANQ22292.1, ANQ22293.1, ANQ22531.1, ANQ23463.1, ANQ24244.1
DDE transposase sub-family, and NACHT domain: ANQ20342.1, ANQ23115.1, ANQ22387.1, BA893_14170, ANQ22890.1
Mixed, incl. Pilus organization, and Protein transport across the cell outer membrane: ANQ20314.1, ANQ20778.1, ANQ20779.1, ANQ20780.1, ANQ20781.1, ANQ20782.1, ANQ20783.1, tadA, ANQ23090.1, ANQ21112.1, ANQ21814.1, ANQ22076.1, ANQ22556.1, ANQ22557.1, ANQ22558.1, ANQ22559.1, ANQ22638.1, ANQ22639.1, tldD, ANQ22709.1, ANQ22710.1, ANQ22711.1, ANQ22712.1, ANQ22713.1, ANQ22716.1, ANQ22717.1, ANQ22718.1, ANQ22719.1, ANQ22720.1, ANQ22721.1, ANQ22722.1, ANQ22723.1, ANQ22724.1, ANQ22725.1, ANQ22726.1, ANQ22727.1, ANQ22728.1, ANQ22729.1, ANQ22730.1, ANQ22731.1, ANQ22767.1, ANQ22768.1, ANQ22769.1, ANQ22770.1, ANQ22771.1, ANQ23008.1, ANQ23009.1, ANQ23023.1, ANQ23747.1
Mixed, incl. Pilus organization, and Horizontal gene transfer: ANQ20314.1, ANQ20778.1, ANQ20779.1, ANQ20780.1, ANQ20781.1, ANQ20782.1, ANQ20783.1, tadA, ANQ23090.1, ANQ21112.1, ANQ21814.1, ANQ22076.1, ANQ22556.1, ANQ22557.1, ANQ22558.1, ANQ22559.1, ANQ22638.1, ANQ22639.1, ANQ22767.1, ANQ22768.1, ANQ22769.1, ANQ22770.1, ANQ22771.1, ANQ23008.1, ANQ23009.1, ANQ23023.1, ANQ23747.1
Mixed, incl. Pilus organization, and Type II/IV secretion system protein: ANQ20778.1, ANQ20779.1, ANQ20780.1, ANQ20781.1, ANQ20782.1, ANQ20783.1, tadA, ANQ21814.1, ANQ22556.1, ANQ22557.1, ANQ22558.1, ANQ22559.1, ANQ22638.1, ANQ22639.1, ANQ22767.1, ANQ22768.1, ANQ22769.1, ANQ22770.1, ANQ22771.1, ANQ23009.1
Mixed, incl. Type IV pilus-dependent motility, and Pilus: ANQ21814.1, ANQ22556.1, ANQ22557.1, ANQ22558.1, ANQ22559.1, ANQ22638.1, ANQ22639.1, ANQ22767.1, ANQ22768.1, ANQ22769.1, ANQ22770.1, ANQ22771.1, ANQ23009.1
Type IV pilus, and Type IV pilus assembly: ANQ22767.1, ANQ22768.1, ANQ22769.1, ANQ22770.1, ANQ22771.1
